Siroheme biosynthesis in Neobittarella massiliensis (ex Bilen et al. 2018)

Class: Porphyrin-containing compound metabolism. Proteins placed by automatic annotation (unreviewed entries).

Sub-pathway: sirohydrochlorin from precorrin-2
Step 1 of 1: precorrin-2 dehydrogenase (EC 1.3.1.76). Genes: cobK (H8K20_04680, A0A8J6IN26)
  precorrin-2 + NAD(+) = sirohydrochlorin + NADH + 2 H(+) [RHEA:15613]
